Pentose phosphate pathway in Actinoplanes octamycinicus

Class: Carbohydrate degradation. Proteins placed by automatic annotation (unreviewed entries).

Sub-pathway: D-glyceraldehyde 3-phosphate and beta-D-fructose 6-phosphate from D-ribose 5-phosphate and D-xylulose 5-phosphate (non-oxidative stage)
Step 2 of 3: transaldolase (EC 2.2.1.2). Genes: tal (BJY16_003382, A0A7W7M7L0)
  D-sedoheptulose 7-phosphate + D-glyceraldehyde 3-phosphate = D-erythrose 4-phosphate + beta-D-fructose 6-phosphate [RHEA:17053]

Sub-pathway: D-ribulose 5-phosphate from D-glucose 6-phosphate (oxidative stage)
Step 1 of 3: glucose-6-phosphate dehydrogenase (NADP(+)) (EC 1.1.1.49); glucose-6-phosphate dehydrogenase [NAD(P)(+)] (EC 1.1.1.363). Genes: zwf (BJY16_007644, A0A7W7H533), zwf (BJY16_007771, A0A7W7H5Q1), zwf (BJY16_003381, A0A7W7M7I3)
  D-glucose 6-phosphate + NADP(+) = 6-phospho-D-glucono-1,5-lactone + NADPH + H(+) [RHEA:15841]
Step 2 of 3: 6-phosphogluconolactonase (EC 3.1.1.31). Genes: pgl (BJY16_007426, A0A7W7H501), pgl (BJY16_003379, A0A7W7M7K9)
  6-phospho-D-glucono-1,5-lactone + H2O = 6-phospho-D-gluconate + H(+) [RHEA:12556]
Step 3 of 3: phosphogluconate dehydrogenase (NADP(+)-dependent, decarboxylating) (EC 1.1.1.44). Genes: BJY16_004489 (A0A7W7M8P9)
  6-phospho-D-gluconate + NADP(+) = D-ribulose 5-phosphate + CO2 + NADPH [RHEA:10116]
